# Carbohydrate metabolism > sucrose metabolism > degradation > invertase activities

Organism: Asparagus officinalis
Source: MapMan bin assignment (PLAZA 5.0)

Carbohydrate metabolism > sucrose metabolism > degradation > invertase activities > acid beta-fructofuranosidase (CWIN) (4):
evm.TU.AsparagusV1_02.831.V1.1, evm.TU.AsparagusV1_10.900.V1.1, evm.TU.AsparagusV1_02.824.V1.1, evm.TU.AsparagusV1_09.77.V1.1

Carbohydrate metabolism > sucrose metabolism > degradation > invertase activities > acid beta-fructofuranosidase (VIN) (1):
evm.TU.AsparagusV1_08.233.V1.1

Carbohydrate metabolism > sucrose metabolism > degradation > invertase activities > alkaline sucrose-specific invertase (CIN) (6):
evm.TU.AsparagusV1_08.3253.V1.1 evm.TU.AsparagusV1_04.3116.V1.1 evm.TU.AsparagusV1_07.1207.V1.1 evm.TU.AsparagusV1_10.1019.V1.1 evm.TU.AsparagusV1_02.2225.V1.1 evm.TU.AsparagusV1_04.3494.V1.1

Identifier: 3.1.4.1
Parent bin: Carbohydrate metabolism > sucrose metabolism > degradation
Child terms with annotated genes: Carbohydrate metabolism > sucrose metabolism > degradation > invertase activities > acid beta-fructofuranosidase (CWIN) (4); Carbohydrate metabolism > sucrose metabolism > degradation > invertase activities > acid beta-fructofuranosidase (VIN) (1); Carbohydrate metabolism > sucrose metabolism > degradation > invertase activities > alkaline sucrose-specific invertase (CIN) (6)
